Organism: Elaeis guineensis
Source: MapMan bin assignment (PLAZA 5.0)

2-isopropylmalate synthase (1):
p5.00_sc00009_p0238

Isopropylmalate isomerase heterodimer (4):
p5.00_sc00048_p0007, p5.00_sc00023_p0125, p5.00_sc00048_p0006, p5.00_sc00048_p0005

3-isopropylmalate dehydrogenase (1):
p5.00_sc00108_p0012

MapMan bin: Amino acid metabolism > biosynthesis > pyruvate family > pyruvate-derived amino acids > leucine
Identifier: 4.1.3.2.5
Parent bin: Amino acid metabolism > biosynthesis > pyruvate family > pyruvate-derived amino acids
Child terms with annotated genes: Amino acid metabolism > biosynthesis > pyruvate family > pyruvate-derived amino acids > leucine > 2-isopropylmalate synthase (1); Amino acid metabolism > biosynthesis > pyruvate family > pyruvate-derived amino acids > leucine > isopropylmalate isomerase heterodimer (4); Amino acid metabolism > biosynthesis > pyruvate family > pyruvate-derived amino acids > leucine > 3-isopropylmalate dehydrogenase (1)
